EMBL GEMs Streptomyces virginiae NRRL ISP 5094: Nucleotide Salvage Pathway
Organism: Streptomyces virginiae NRRL ISP 5094
108 reactions and 77 genes.
The model file names no subsystems; reactions are grouped by the subsystem or pathway that their identifiers have in BiGG, VMH, KEGG or MetaCyc, so a group may be only a fragment of its pathway.

- 2',3'-Cyclic UMP + H2O => 3'-UMP + H+ in the periplasm. 2',3'-cyclic-nucleotide phosphodiesterase (UMP) (periplasm) (EC 3.1.4.16), encoded by WP_030824805.1.
- 3'-UMP + H2O => Phosphate + Uridine in the periplasm. 3'-nucleotidase (UMP) (periplasm) (EC 3.1.3.6), encoded by WP_030824805.1.
- 2',3'-Cyclic CMP + H2O => 3'-cmp + H+ in the periplasm. 2',3'-cyclic-nucleotide phosphodiesterase (CMP) (periplasm) (EC 3.1.4.16), encoded by WP_030824805.1.
- 3'-cmp + H2O => Cytidine + Phosphate in the periplasm. 3'-nucleotidase (CMP) (periplasm) (EC 3.1.3.6), encoded by WP_030824805.1.
- 2',3'-Cyclic AMP + H2O => 3'-AMP + H+ in the periplasm. 2',3'-cyclic-nucleotide phosphodiesterase (AMP) (periplasm) (EC 3.1.4.16), encoded by WP_030824805.1.
- 3'-AMP + H2O => Adenosine + Phosphate in the periplasm. 3'-nucleotidase (AMP) (periplasm) (EC 3.1.3.6), encoded by WP_030824805.1.
- 2',3'-Cyclic GMP + H2O => 3'-GMP + H+ in the periplasm. 2',3'-cyclic-nucleotide phosphodiesterase (GMP) (periplasm) (EC 3.1.4.16), encoded by WP_030824805.1.
- 3'-GMP + H2O => Guanosine + Phosphate in the periplasm. 3'-nucleotidase (GMP) (periplasm) (EC 3.1.3.6), encoded by WP_030824805.1.
- AMP + ATP <=> 2 ADP in the cytosol. Adenylate kinase (EC 2.7.4.3), encoded by WP_030825929.1.
- AMP + GTP <=> ADP + GDP in the cytosol. Adentylate kinase (GTP) (EC 2.7.4.4), encoded by WP_030825929.1.
- ATP => CAMP + Diphosphate in the cytosol. Adenylate cyclase (EC 4.6.1.1), encoded by JOF58_RS24880 or WP_078848631.1.
- CAMP + H2O => AMP + H+ in the cytosol. 3',5'-cyclic-nucleotide phosphodiesterase (EC 3.1.4.53), encoded by WP_030899045.1.
- ADPribose + H2O => AMP + 2 H+ + Alpha-D-Ribose 5-phosphate in the cytosol. ADPribose diphosphatase (EC 3.6.1.13), encoded by JOF58_RS09850 or WP_030831175.1 or WP_030831196.1 or WP_030901673.1 or WP_030902339.1 or WP_051785096.1.
- ATP + H+ + H2O => ITP + Ammonium in the cytosol. ATP amine hydrolysis (spontaneous) (EC 3.5.4.18), spontaneous (no gene).
- AMP + ITP <=> ADP + IDP in the cytosol. Adentylate kinase (ITP), encoded by WP_030825929.1.
- H2O + ITP => H+ + IDP + Phosphate in the cytosol. Nucleoside-triphosphatase (ITP) (EC 3.6.1.5), encoded by WP_030829286.1 or WP_045936562.1.
- H2O + ITP => H+ + IMP + Diphosphate in the cytosol. Nucleoside triphosphate pyrophosphorylase (itp) (EC 3.6.1.8), encoded by WP_030825252.1 or WP_030898255.1.
- H2O + IMP => Inosine + Phosphate in the cytosol. 5'-nucleotidase (IMP) (EC 3.1.3.5), encoded by WP_030894089.1.
- Inosine + Phosphate <=> Hypoxanthine + Alpha-D-Ribose 1-phosphate in the cytosol. Purine-nucleoside phosphorylase (Inosine) (EC 2.4.2.15), encoded by JOF58_RS24725.
- H2O + Hypoxanthine + NAD+ => H+ + NADH + Xanthine in the cytosol. Hypoxanthine dehydrogenase (EC 1.17.1.4), encoded by WP_030826309.1 or WP_030826312.1 or (WP_030899280.1 and WP_030899282.1) or (WP_030820373.1 and WP_030820375.1 and WP_037943039.1) or (WP_030820373.1 and WP_030828806.1 and WP_037943039.1) or (WP_030820373.1 and WP_030900574.1 and WP_037943039.1).
- Phosphate + Xanthosine <=> Alpha-D-Ribose 1-phosphate + Xanthine in the cytosol. Purine-nucleoside phosphorylase (Xanthosine) (EC 2.4.2.1), encoded by JOF58_RS24725.
- Adenosine + Phosphate <=> Adenine + Alpha-D-Ribose 1-phosphate in the cytosol. Purine-nucleoside phosphorylase (Adenosine) (EC 2.4.2.1), encoded by JOF58_RS24725.
- Adenine + H+ + H2O => Hypoxanthine + Ammonium in the cytosol. Adenine deaminase (EC 3.5.4.2), encoded by WP_030901424.1.
- Hypoxanthine + 5-Phospho-alpha-D-ribose 1-diphosphate => IMP + Diphosphate in the cytosol. Hypoxanthine phosphoribosyltransferase (Hypoxanthine) (EC 2.4.2.8), encoded by hpt or WP_030817386.1.
- Deoxyinosine + Phosphate <=> 2-Deoxy-D-ribose 1-phosphate + Hypoxanthine in the cytosol. Purine-nucleoside phosphorylase (Deoxyinosine) (EC 2.4.2.4), encoded by JOF58_RS24725.
- Deoxyadenosine + Phosphate <=> 2-Deoxy-D-ribose 1-phosphate + Adenine in the cytosol. Purine-nucleoside phosphorylase (Deoxyadenosine) (EC 2.4.2.1), encoded by JOF58_RS24725.
- Deoxyguanosine + Phosphate <=> 2-Deoxy-D-ribose 1-phosphate + Guanine in the cytosol. Purine-nucleoside phosphorylase (Deoxyguanosine) (EC 2.4.2.4), encoded by JOF58_RS24725.
- Phosphate + Thymidine <=> 2-Deoxy-D-ribose 1-phosphate + Thymine in the cytosol. Thymidine phosphorylase (EC 2.4.2.4), encoded by JOF58_RS24570.
- Guanine + 5-Phospho-alpha-D-ribose 1-diphosphate => GMP + Diphosphate in the cytosol. Guanine phosphoribosyltransferase (EC 2.4.2.8), encoded by hpt or WP_030817386.1.
- ATP + GMP <=> ADP + GDP in the cytosol. Guanylate kinase (GMP:ATP) (EC 2.7.4.8), encoded by gmk.
- GMP + H2O => Guanosine + Phosphate in the cytosol. 5'-nucleotidase (GMP) (EC 3.1.3.5), encoded by WP_030824805.1.
- Guanosine + Phosphate <=> Guanine + Alpha-D-Ribose 1-phosphate in the cytosol. Purine-nucleoside phosphorylase (Guanosine) (EC 2.4.2.15), encoded by JOF58_RS24725.
- Adenine + 5-Phospho-alpha-D-ribose 1-diphosphate => AMP + Diphosphate in the cytosol. Adenine phosphoribosyltransferase (EC 2.4.2.8), encoded by WP_030898656.1.
- H2O + NAD+ + Xanthine => H+ + NADH + Urate in the cytosol. Xanthine dehydrogenase (EC 1.17.1.4), encoded by WP_030826309.1 or WP_030826312.1 or WP_030828567.1 or (WP_030899280.1 and WP_030899282.1) or (WP_030820373.1 and WP_030820375.1 and WP_037943039.1) or (WP_030820373.1 and WP_030828806.1 and WP_037943039.1) or (WP_030820373.1 and WP_030900574.1 and WP_037943039.1).
- 5-Phospho-alpha-D-ribose 1-diphosphate + Xanthine => Diphosphate + Xanthosine 5'-phosphate in the cytosol. Xanthine phosphoribosyltransferase (EC 2.4.2.8), encoded by WP_030817386.1.
- H2O + Xanthosine 5'-phosphate => Phosphate + Xanthosine in the cytosol. 5'-nucleotidase (XMP) (EC 3.1.3.5), encoded by WP_030824805.1 or WP_030894089.1.
- Cytosine + H+ + H2O => Ammonium + Uracil in the cytosol. Cytosine deaminase (EC 3.5.4.1), encoded by WP_030816867.1 or WP_030817476.1 or WP_030900371.1.
- 5-Phospho-alpha-D-ribose 1-diphosphate + Uracil => Diphosphate + UMP in the cytosol. Uracil phosphoribosyltransferase (EC 2.4.2.9), encoded by pyrR or WP_030816862.1.
- H2O + UMP => Phosphate + Uridine in the cytosol. 5'-nucleotidase (UMP) (EC 3.1.3.5), encoded by WP_030824805.1 or WP_030832062.1 or WP_030894089.1 or WP_030898006.1.
- ATP + Uridine => ADP + H+ + UMP in the cytosol. Uridine kinase  ATPUridine (EC 2.7.1.48), encoded by WP_030896724.1.
- ATP + UMP <=> ADP + UDP in the cytosol. UMP kinase (EC 2.7.4.4), encoded by pyrH or WP_030831148.1.
- GTP + Uridine => GDP + H+ + UMP in the cytosol. Uridine kinase (GTP:Uridine) (EC 2.7.1.48), encoded by WP_030896724.1.
- ATP + CMP <=> ADP + CDP in the cytosol. Cytidylate kinase (CMP) (EC 2.7.4.25), encoded by WP_030831148.1.
- ATP + CDP <=> ADP + CTP in the cytosol. Nucleoside-diphosphate kinase (ATP:CDP) (EC 2.7.4.6), encoded by ndk.
- CTP + H2O => CDP + H+ + Phosphate in the cytosol. Nucleoside-triphosphatase (CTP) (EC 3.6.1.5), encoded by WP_030829286.1 or WP_045936562.1.
- CDP + Reduced thioredoxin => DCDP + H2O + Oxidized thioredoxin in the cytosol. Ribonucleoside-diphosphate reductase (CDP) (EC 1.17.4.1), encoded by WP_030817070.1 or WP_030821028.1 or WP_030821265.1 or WP_078905938.1 or (JOF58_RS26445 and WP_030829316.1).
- ATP + DCMP <=> ADP + DCDP in the cytosol. Cytidylate kinase (dCMP) (EC 2.7.4.25), encoded by WP_030831148.1.
- ATP + DCDP <=> ADP + DCTP in the cytosol. Nucleoside-diphosphate kinase (ATP:dCDP) (EC 2.7.4.6), encoded by ndk.
- DCTP + H+ + H2O => DUTP + Ammonium in the cytosol. DCTP deaminase (EC 3.5.4.13), encoded by dcd.
- DUTP + H2O => DUMP + H+ + Diphosphate in the cytosol. DUTP diphosphatase (EC 3.6.1.23), encoded by WP_030821473.1 or WP_030900807.1.
- DUMP + H2O => Deoxyuridine + Phosphate in the cytosol. 5'-nucleotidase (dUMP) (EC 3.1.3.89), encoded by WP_030824805.1 or WP_030832062.1 or WP_030894089.1 or WP_030898006.1.
- ATP + Deoxyuridine => ADP + DUMP + H+ in the cytosol. Deoxyuridine kinase (ATP:Deoxyuridine) (EC 2.7.1.21), encoded by JOF58_RS29340.
- DUMP + 5,10-Methylenetetrahydrofolate => 7,8-Dihydrofolate + DTMP in the cytosol. Thymidylate synthase (EC 2.1.1.45), encoded by WP_030818677.1.
- ATP + DTMP <=> ADP + DTDP in the cytosol. DTMP kinase (EC 2.7.4.9), encoded by WP_030894265.1.
- ATP + DTDP <=> ADP + DTTP in the cytosol. Nucleoside-diphosphate kinase (ATP:dTDP) (EC 2.7.4.6), encoded by ndk.
- DTTP + H2O => DTMP + H+ + Diphosphate in the cytosol. Nucleoside triphosphate pyrophosphorylase (dttp) (EC 3.6.1.19), encoded by WP_030898255.1 or WP_030900807.1.
- DTMP + H2O => Phosphate + Thymidine in the cytosol. 5'-nucleotidase (dTMP) (EC 3.1.3.89), encoded by WP_030824805.1 or WP_030832062.1 or WP_030894089.1 or WP_030898006.1.
- ATP + Thymidine => ADP + DTMP + H+ in the cytosol. Thymidine kinase (ATP:thymidine) (EC 2.7.1.21), encoded by JOF58_RS29340.
- ATP + DUDP <=> ADP + DUTP in the cytosol. Nucleoside-diphosphate kinase (ATP:dUDP) (EC 2.7.4.6), encoded by ndk.
- DCTP + H2O => DCMP + H+ + Diphosphate in the cytosol. Nucleoside triphosphate pyrophosphorylase (dctp) (EC 3.6.1.65), encoded by WP_030898255.1 or WP_030899846.1 or WP_030900807.1 or WP_051785096.1.
- DCMP + H2O => Deoxycytidine + Phosphate in the cytosol. 5'-nucleotidase (dCMP) (EC 3.1.3.89), encoded by WP_030824805.1 or WP_030894089.1.
- CTP + H2O => CMP + H+ + Diphosphate in the cytosol. Nucleoside triphosphate pyrophosphorylase (ctp) (EC 3.6.1.8), encoded by WP_030898255.1 or WP_030899846.1 or WP_051785096.1.
- CTP + Flavodoxin (reduced) - obsolete => DCTP + H2O + Flavodoxin (oxidized) - obsolete in the cytosol. Ribonucleoside-triphosphate reductase (CTP) (flavodoxin), no gene assigned.
- 2 GTP => 2 Diphosphate + Cyclic diguanosine monophosphate in the cytosol. Diguanylate cyclase, encoded by WP_030822965.1 or WP_030827024.1 or WP_037942613.1 or WP_045936302.1 or WP_045937353.1 or WP_051785074.1 or WP_078848041.1 or WP_078905837.1.
- GTP + 2 H2O => GMP + 2 H+ + 2 Phosphate in the cytosol. GTP diphosphohydrolase (EC 3.6.1.5), encoded by JOF58_RS09465.
- GTP + H+ + H2O => Ammonium + XTP in the cytosol. GTP amine hydrolysis (spontaneous), spontaneous (no gene).
- H2O + XTP => H+ + Diphosphate + Xanthosine 5'-phosphate in the cytosol. Nucleoside triphosphate pyrophosphorylase (xtp) (EC 3.6.1.66), encoded by WP_030825252.1.
- GTP => 3',5'-Cyclic GMP + Diphosphate in the cytosol. Guanylate cyclase (EC 4.6.1.2), encoded by WP_078848631.1.
- 3',5'-Cyclic GMP + H2O => GMP + H+ in the cytosol. 3',5'-cyclic-nucleotide phosphodiesterase (EC 3.1.4.35), encoded by WP_030899045.1.
- H2O + 5-Phosphoguanylyl(3->5)guanosine => 2 GMP + H+ in the cytosol. Linear diguanylate phosphodiesterase, no gene assigned.
- ATP + GDP <=> ADP + GTP in the cytosol. Nucleoside-diphosphate kinase (ATP:GDP) (EC 2.7.4.6), encoded by ndk.
- ATP + UDP <=> ADP + UTP in the cytosol. Nucleoside-diphosphate kinase (ATP:UDP) (EC 2.7.4.6), encoded by ndk.
- H2O + UTP => H+ + Diphosphate + UMP in the cytosol. Nucleoside triphosphate pyrophosphorylase (utp) (EC 3.6.1.8), encoded by WP_030898255.1.
- ATP + H+ + Nicotinate D-ribonucleotide <=> Deamino-NAD+ + Diphosphate in the cytosol. Nicotinate-nucleotide adenylyltransferase (EC 2.7.7.18), encoded by WP_030819257.1.
- H2O + Xanthosine 5'-phosphate => Phosphate + Xanthosine in the periplasm. 5'-nucleotidase (XMP) (EC 3.1.3.5), encoded by WP_045936306.1.
- H2O + IMP => Inosine + Phosphate in the periplasm. 5'-nucleotidase (IMP) (EC 3.1.3.5), encoded by WP_045936306.1.
- H2O + UMP => Phosphate + Uridine in the periplasm. 5'-nucleotidase (UMP) (EC 3.1.3.5), encoded by WP_045936306.1.
- DCMP + H2O => Deoxycytidine + Phosphate in the periplasm. 5'-nucleotidase (dCMP) (EC 3.1.3.89), encoded by WP_045936306.1.
- CMP + H2O => Cytidine + Phosphate in the cytosol. 5'-nucleotidase (CMP) (EC 3.1.3.91), encoded by WP_030824805.1 or WP_030894089.1 or WP_078848402.1.
- Cytidine + H+ + H2O => Ammonium + Uridine in the cytosol. Cytidine deaminase (EC 3.5.4.5), encoded by WP_030822813.1.
- ATP + Cytidine => ADP + CMP + H+ in the cytosol. ATP:cytidine 5'-phosphotransferase (EC 2.7.1.48), encoded by WP_030896724.1.
- Cytidine + GTP => CMP + GDP + H+ in the cytosol. Cytidine kinase (GTP) (EC 2.7.1.48), encoded by WP_030896724.1.
- CMP + H2O => Cytidine + Phosphate in the periplasm. 5'-nucleotidase (CMP) (EC 3.1.3.91), encoded by WP_045936306.1.
- DTMP + H2O => Phosphate + Thymidine in the periplasm. 5'-nucleotidase (dTMP) (EC 3.1.3.89), encoded by WP_045936306.1.
- DAMP + H2O => Deoxyadenosine + Phosphate in the periplasm. 5'-nucleotidase (dAMP) (EC 3.1.3.89), encoded by WP_045936306.1.
- AMP + H2O => Adenosine + Phosphate in the cytosol. 5'-nucleotidase (AMP) (EC 3.1.3.5), encoded by WP_030824805.1 or WP_030894089.1 or WP_078848402.1.
- Adenosine + H+ + H2O => Inosine + Ammonium in the cytosol. Adenosine deaminase (EC 3.5.4.4), encoded by JOF58_RS24635 or WP_030898106.1.
- Adenosine + ATP => ADP + AMP + H+ in the cytosol. Adenosine kinase (EC 2.7.1.74), encoded by WP_030825929.1 or WP_030828732.1 or WP_030832607.1.
- AMP + H2O => Adenosine + Phosphate in the periplasm. 5'-nucleotidase (AMP) (EC 3.1.3.5), encoded by WP_045936306.1.
- DGMP + H2O => Deoxyguanosine + Phosphate in the periplasm. 5'-nucleotidase (dGMP) (EC 3.1.3.89), encoded by WP_045936306.1.
- GMP + H2O => Guanosine + Phosphate in the periplasm. 5'-nucleotidase (GMP) (EC 3.1.3.5), encoded by WP_045936306.1.
- GTP + H2O => GDP + H+ + Phosphate in the cytosol. Nucleoside-triphosphatase (GTP) (EC 3.6.5.6), encoded by WP_030829286.1 or WP_045936562.1.
- GTP + H2O => GMP + H+ + Diphosphate in the cytosol. Nucleoside triphosphate pyrophosphorylase (gtp) (EC 3.6.1.8), encoded by WP_030894307.1 or WP_030898255.1.
- ATP + H2O => AMP + H+ + Diphosphate in the cytosol. Nucleoside triphosphate pyrophosphorylase (atp) (EC 3.6.1.8), encoded by WP_030898255.1.
- GTP + H2O => Guanosine + Inorganic triphosphate in the cytosol. Nucleoside triphosphate tripolyhydrolase, encoded by WP_030819378.1.
- ADP + Reduced thioredoxin => DADP + H2O + Oxidized thioredoxin in the cytosol. Ribonucleoside-diphosphate reductase (ADP) (EC 1.17.4.1), encoded by WP_030817070.1 or WP_030821028.1 or WP_030821265.1 or WP_078905938.1 or (JOF58_RS26445 and WP_030829316.1).
- ATP + DAMP <=> ADP + DADP in the cytosol. Deoxyadenylate kinase (EC 2.7.4.3), encoded by WP_030825929.1 or WP_030893984.1.
- ATP + DADP <=> ADP + DATP in the cytosol. Nucleoside-diphosphate kinase (ATP:dADP) (EC 2.7.4.6), encoded by ndk.
- DATP + H2O => DAMP + H+ + Diphosphate in the cytosol. Nucleoside triphosphate pyrophosphorylase (datp) (EC 3.6.1.19), encoded by WP_030898255.1.
- DAMP + H2O => Deoxyadenosine + Phosphate in the cytosol. 5'-nucleotidase (dAMP) (EC 3.1.3.89), encoded by WP_030824805.1 or WP_030894089.1.
- Deoxyadenosine + H+ + H2O => Deoxyinosine + Ammonium in the cytosol. Deoxyadenosine deaminase (EC 3.5.4.4), encoded by WP_030898106.1.
- GDP + Reduced thioredoxin => DGDP + H2O + Oxidized thioredoxin in the cytosol. Ribonucleoside-diphosphate reductase (GDP) (EC 1.17.4.1), encoded by WP_030817070.1 or WP_030821028.1 or WP_030821265.1 or WP_078905938.1 or (JOF58_RS26445 and WP_030829316.1).
- ATP + DGMP <=> ADP + DGDP in the cytosol. Deoxyguanylate kinase (dGMP:ATP) (EC 2.7.4.8), encoded by gmk.
- ATP + DGDP <=> ADP + DGTP in the cytosol. Nucleoside-diphosphate kinase (ATP:dGDP) (EC 2.7.4.6), encoded by ndk.
- DGTP + H2O => DGMP + H+ + Diphosphate in the cytosol. Nucleoside triphosphate pyrophosphorylase (dgtp) (EC 3.6.1.19), encoded by WP_030894307.1 or WP_030898255.1.
- DGMP + H2O => Deoxyguanosine + Phosphate in the cytosol. 5'-nucleotidase (dGMP) (EC 3.1.3.89), encoded by WP_030824805.1 or WP_030894089.1.
- DGTP + H2O => Deoxyguanosine + Inorganic triphosphate in the cytosol. Nucleoside triphosphate tripolyhydrolase (EC 3.1.5.1), encoded by WP_030819378.1.
- Reduced thioredoxin + UDP => DUDP + H2O + Oxidized thioredoxin in the cytosol. Ribonucleoside-diphosphate reductase (UDP) (EC 1.17.4.1), encoded by WP_030817070.1 or WP_030821028.1 or WP_030821265.1 or WP_078905938.1 or (JOF58_RS26445 and WP_030829316.1).

Genes: WP_030824805.1, JOF58_RS24635, WP_030898106.1, WP_030901424.1, WP_030825929.1, JOF58_RS24880, WP_078848631.1, WP_030828732.1, WP_030832607.1, JOF58_RS09850, WP_030831175.1, WP_030831196.1, WP_030901673.1, WP_030902339.1, WP_051785096.1, WP_030898656.1, WP_030816867.1, WP_030817476.1, WP_030900371.1, WP_030822813.1, WP_030896724.1, WP_030831148.1, WP_030893984.1, dcd, gmk, WP_030822965.1, WP_030827024.1, WP_037942613.1, WP_045936302.1, WP_045937353.1, WP_051785074.1, WP_078848041.1, WP_078905837.1, WP_030894265.1, JOF58_RS29340, WP_030821473.1, WP_030900807.1, JOF58_RS09465, hpt, WP_030817386.1, WP_030826309.1, WP_030826312.1, WP_030899280.1, WP_030899282.1, WP_030820373.1, WP_030820375.1, WP_037943039.1, WP_030828806.1, WP_030900574.1, ndk, WP_030819257.1, WP_030832062.1, WP_030894089.1, WP_030898006.1, WP_045936306.1, WP_078848402.1, WP_030829286.1, WP_045936562.1, WP_030894307.1, WP_030898255.1, WP_030825252.1, WP_030899846.1, WP_030819378.1, WP_030899045.1, JOF58_RS24725, WP_030817070.1, WP_030821028.1, WP_030821265.1, WP_078905938.1, JOF58_RS26445, WP_030829316.1, JOF58_RS24570, WP_030818677.1, pyrH, pyrR, WP_030816862.1, WP_030828567.1